A KEGG organism pathway
Organism: Nocardiopsis dassonvillei (Prokaryotes > Bacteria > Actinomycetota > Nocardiopsis)
Genes are placed on KEGG's reference pathway by orthology. The organism may not use every step.

Reaction sequence 1
1. D-Glyceraldehyde 3-phosphate + Pyruvate <=> 1-Deoxy-D-xylulose 5-phosphate. Pyruvate + D-Glyceraldehyde 3-phosphate <=> 1-Deoxy-D-xylulose 5-phosphate + CO2 (R05636, EC 2.2.1.7). Catalysed by 1-deoxy-D-xylulose-5-phosphate synthase: Ndas_2848.
2. 1-Deoxy-D-xylulose 5-phosphate => 2-C-Methyl-D-erythritol 4-phosphate. 2-C-Methyl-D-erythritol 4-phosphate + NADP+ <=> 1-Deoxy-D-xylulose 5-phosphate + NADPH + H+ (R05688, EC 1.1.1.267). Catalysed by 1-deoxy-D-xylulose-5-phosphate reductoisomerase: Ndas_3625.
3. 2-C-Methyl-D-erythritol 4-phosphate => 4-(Cytidine 5'-diphospho)-2-C-methyl-D-erythritol. 2-C-Methyl-D-erythritol 4-phosphate + CTP <=> 4-(Cytidine 5'-diphospho)-2-C-methyl-D-erythritol + Diphosphate (R05633, EC 2.7.7.60). Catalysed by 2-C-methyl-D-erythritol 4-phosphate cytidylyltransferase: Ndas_3872.
4. 4-(Cytidine 5'-diphospho)-2-C-methyl-D-erythritol => 2-Phospho-4-(cytidine 5'-diphospho)-2-C-methyl-D-erythritol. 4-(Cytidine 5'-diphospho)-2-C-methyl-D-erythritol + ATP <=> 2-Phospho-4-(cytidine 5'-diphospho)-2-C-methyl-D-erythritol + ADP (R05634, EC 2.7.1.148). Catalysed by 4-diphosphocytidyl-2-C-methyl-D-erythritol kinase: Ndas_4004.
5. 2-Phospho-4-(cytidine 5'-diphospho)-2-C-methyl-D-erythritol => 2-C-Methyl-D-erythritol 2,4-cyclodiphosphate. 2-Phospho-4-(cytidine 5'-diphospho)-2-C-methyl-D-erythritol <=> 2-C-Methyl-D-erythritol 2,4-cyclodiphosphate + CMP (R05637, EC 4.6.1.12). Catalysed by 2-C-methyl-D-erythritol 2,4-cyclodiphosphate synthase: Ndas_4318.
6. 2-C-Methyl-D-erythritol 2,4-cyclodiphosphate => 1-Hydroxy-2-methyl-2-butenyl 4-diphosphate. 2-C-Methyl-D-erythritol 2,4-cyclodiphosphate + 2 Reduced ferredoxin <=> 1-Hydroxy-2-methyl-2-butenyl 4-diphosphate + H2O + 2 Oxidized ferredoxin (R08689, EC 1.17.7.1). Catalysed by (E)-4-hydroxy-3-methylbut-2-enyl-diphosphate synthase: Ndas_3623. Alternatively: 1-Hydroxy-2-methyl-2-butenyl 4-diphosphate + H2O + Oxidized flavodoxin <=> 2-C-Methyl-D-erythritol 2,4-cyclodiphosphate + Reduced flavodoxin (R10859, EC 1.17.7.3). Catalysed by (E)-4-hydroxy-3-methylbut-2-enyl-diphosphate synthase: Ndas_3623.
7. 1-Hydroxy-2-methyl-2-butenyl 4-diphosphate => Isopentenyl diphosphate. 1-Hydroxy-2-methyl-2-butenyl 4-diphosphate + 2 Reduced ferredoxin + 2 H+ <=> Isopentenyl diphosphate + 2 Oxidized ferredoxin + H2O (R05884, EC 1.17.7.4). Catalysed by 4-hydroxy-3-methylbut-2-en-1-yl diphosphate reductase: Ndas_0119.
8. Isopentenyl diphosphate <=> Dimethylallyl diphosphate (R01123, EC 5.3.3.2). Catalysed by isopentenyl-diphosphate Delta-isomerase: Ndas_2618, Ndas_4870.

Reaction sequence 2
1. Dimethylallyl diphosphate + Isopentenyl diphosphate => Geranyl diphosphate. Dimethylallyl diphosphate + Isopentenyl diphosphate <=> Diphosphate + Geranyl diphosphate (R01658, EC 2.5.1.1). Catalysed by geranylgeranyl diphosphate synthase, type I: Ndas_3110, Ndas_3476, Ndas_3574.
2. Geranyl diphosphate + Isopentenyl diphosphate => trans,trans-Farnesyl diphosphate. Geranyl diphosphate + Isopentenyl diphosphate <=> Diphosphate + trans,trans-Farnesyl diphosphate (R02003, EC 2.5.1.10). Catalysed by geranylgeranyl diphosphate synthase, type I: Ndas_3110, Ndas_3476, Ndas_3574.
3. trans,trans-Farnesyl diphosphate + Isopentenyl diphosphate => Geranylgeranyl diphosphate. trans,trans-Farnesyl diphosphate + Isopentenyl diphosphate <=> Diphosphate + Geranylgeranyl diphosphate (R02061, EC 2.5.1.29). Catalysed by geranylgeranyl diphosphate synthase, type I: Ndas_3110, Ndas_3476, Ndas_3574.

Further reactions
* Acetyl-CoA <=> Acetoacetyl-CoA. 2 Acetyl-CoA <=> CoA + Acetoacetyl-CoA (R00238, EC 2.3.1.9). Catalysed by acetyl-CoA C-acetyltransferase: Ndas_0081, Ndas_0357.
* Geranyl diphosphate + Isopentenyl diphosphate => 2-cis,6-trans-Farnesyl diphosphate. Geranyl diphosphate + Isopentenyl diphosphate <=> 2-cis,6-trans-Farnesyl diphosphate + Diphosphate (R08528, EC 2.5.1.68). Catalysed by short-chain Z-isoprenyl diphosphate synthase: Ndas_0101.
* 2-cis,6-trans-Farnesyl diphosphate => trans,polycis-Polyprenyl diphosphate. 2-cis,6-trans-Farnesyl diphosphate + n Isopentenyl diphosphate <=> n Diphosphate + trans,polycis-Polyprenyl diphosphate (R09731, EC 2.5.1.88). Catalysed by trans,polycis-polyprenyl diphosphate synthase: Ndas_0730.
* 1-Hydroxy-2-methyl-2-butenyl 4-diphosphate => Dimethylallyl diphosphate. Dimethylallyl diphosphate + 2 Oxidized ferredoxin + H2O <=> 1-Hydroxy-2-methyl-2-butenyl 4-diphosphate + 2 Reduced ferredoxin + 2 H+ (R08210, EC 1.17.7.4). Catalysed by 4-hydroxy-3-methylbut-2-en-1-yl diphosphate reductase: Ndas_0119.

Compounds on the reference map, across all species
Pyruvate; Acetyl-CoA; D-Glyceraldehyde 3-phosphate; Isopentenyl diphosphate; Dimethylallyl diphosphate; Acetoacetyl-CoA; Geranyl diphosphate; Geranylgeranyl diphosphate; (S)-3-Hydroxy-3-methylglutaryl-CoA; (R)-Mevalonate; trans,trans-Farnesyl diphosphate; Dolichyl diphosphate; (R)-5-Phosphomevalonate; (2E,6E)-Farnesol; (R)-5-Diphosphomevalonate; all-trans-Hexaprenyl diphosphate; cis-1,4-Polyisoprene; 2-trans,6-trans-Farnesal; all-trans-Nonaprenyl diphosphate; all-trans-Octaprenyl diphosphate; all-trans-Heptaprenyl diphosphate; Protein C-terminal S-farnesyl-L-cysteine; di-trans,poly-cis-Undecaprenyl diphosphate; Protein C-terminal S-farnesyl-L-cysteine methyl ester; Phytyl diphosphate; ditrans,polycis-Polyprenyl diphosphate; 2-C-Methyl-D-erythritol 4-phosphate; 4-(Cytidine 5'-diphospho)-2-C-methyl-D-erythritol; 2-Phospho-4-(cytidine 5'-diphospho)-2-C-methyl-D-erythritol; 1-Deoxy-D-xylulose 5-phosphate; 2-C-Methyl-D-erythritol 2,4-cyclodiphosphate; 1-Hydroxy-2-methyl-2-butenyl 4-diphosphate; Isoprene; 2-cis,6-trans-Farnesyl diphosphate; all-trans-Decaprenyl diphosphate; trans,octacis-Decaprenyl diphosphate; Farnesylcysteine; 2-cis,6-cis-Farnesyl diphosphate; tritrans,heptacis-Undecaprenyl diphosphate; trans,polycis-Polyprenyl diphosphate; S-Farnesyl protein; trans,trans-Farnesyl phosphate; Isopentenyl phosphate; (R)-Mevalonate 3-phosphate; (R)-Mevalonate 3,5-bisphosphate

The pathway described above: Terpenoid backbone biosynthesis - Nocardiopsis dassonvillei
KEGG pathway nda00900
Class: Metabolism > Metabolism of terpenoids and polyketides

Terpenoids, also known as isoprenoids, are a large class of natural products consisting of isoprene (C5) units. There are two biosynthetic pathways, the mevalonate pathway and the non-mevalonate pathway or the MEP/DOXP pathway, for the terpenoid building blocks: isopentenyl diphosphate (IPP) and dimethylallyl diphosphate (DMAPP). The action of prenyltransferases then generates higher-order building blocks: geranyl diphosphate (GPP), farsenyl diphosphate (FPP), and geranylgeranyl diphosphate (GGPP), which are the precursors of monoterpenoids (C10), sesquiterpenoids (C15), and diterpenoids (C20), respectively. Condensation of these building blocks gives rise to the precursors of sterols (C30) and carotenoids (C40). The MEP/DOXP pathway is absent in higher animals and fungi, but in green plants the MEP/DOXP and mevalonate pathways co-exist in separate cellular compartments. The MEP/DOXP pathway, operating in the plastids, is responsible for the formation of essential oil monoterpenes and linalyl acetate, some sesquiterpenes, diterpenes, and carotenoids and phytol. The mevalonate pathway, operating in the cytosol, gives rise to triterpenes, sterols, and most sesquiterpenes.

Modules complete in this genome
* C10-C20 isoprenoid biosynthesis, bacteria (M00364)
* C10-C20 isoprenoid biosynthesis, archaea (M00365)
* C5 isoprenoid biosynthesis, non-mevalonate pathway (M00096)
